# Purine metabolism - Mycolicibacterium mageritense
KEGG pathway mmat00230
Organism: Mycolicibacterium mageritense (Prokaryotes > Bacteria > Actinomycetota > Mycolicibacterium)
Projected from a reference pathway through KEGG orthologs, so not all of it need apply to this organism.
Class: Metabolism > Nucleotide metabolism

De novo purine biosynthesis, PRPP + glutamine => IMP (module M00048, complete in this genome):
Step 1: 5-Phospho-alpha-D-ribose 1-diphosphate + L-Glutamine => 5-Phosphoribosylamine. 5-Phosphoribosylamine + Diphosphate + L-Glutamate <=> L-Glutamine + 5-Phospho-alpha-D-ribose 1-diphosphate + H2O (R01072, EC 2.4.2.14). Catalysed by amidophosphoribosyltransferase: purF (MMAGJ_12810).
Step 2: 5-Phosphoribosylamine => 5'-Phosphoribosylglycinamide. ATP + 5-Phosphoribosylamine + Glycine <=> ADP + Orthophosphate + 5'-Phosphoribosylglycinamide (R04144, EC 6.3.4.13). Catalysed by phosphoribosylamine---glycine ligase: purD (MMAGJ_13190).
Step 3: 5'-Phosphoribosylglycinamide => 5'-Phosphoribosyl-N-formylglycinamide. 10-Formyltetrahydrofolate + 5'-Phosphoribosylglycinamide <=> Tetrahydrofolate + 5'-Phosphoribosyl-N-formylglycinamide (R04325, EC 2.1.2.2). Catalysed by phosphoribosylglycinamide formyltransferase 1: purN (MMAGJ_08800). Alternatively: Formate + ATP + 5'-Phosphoribosylglycinamide <=> ADP + Orthophosphate + 5'-Phosphoribosyl-N-formylglycinamide (R06974, EC 6.3.1.21). Catalysed by phosphoribosylglycinamide formyltransferase 2: purT (MMAGJ_35770).
Step 4: 5'-Phosphoribosyl-N-formylglycinamide => 2-(Formamido)-N1-(5'-phosphoribosyl)acetamidine. ATP + 5'-Phosphoribosyl-N-formylglycinamide + L-Glutamine + H2O <=> ADP + Orthophosphate + 2-(Formamido)-N1-(5'-phosphoribosyl)acetamidine + L-Glutamate (R04463, EC 6.3.5.3). Catalysed by phosphoribosylformylglycinamidine synthase subunit PurS: purS (MMAGJ_13000); phosphoribosylformylglycinamidine synthase subunit PurQ / glutaminase: purQ (MMAGJ_12990); phosphoribosylformylglycinamidine synthase subunit PurL: purL (MMAGJ_12890).
Step 5: 2-(Formamido)-N1-(5'-phosphoribosyl)acetamidine => Aminoimidazole ribotide. ATP + 2-(Formamido)-N1-(5'-phosphoribosyl)acetamidine <=> ADP + Orthophosphate + Aminoimidazole ribotide (R04208, EC 6.3.3.1). Catalysed by phosphoribosylformylglycinamidine cyclo-ligase: purM (MMAGJ_12800).
Step 6: Aminoimidazole ribotide => 5-Carboxyamino-1-(5-phospho-D-ribosyl)imidazole. ATP + Aminoimidazole ribotide + HCO3- <=> ADP + Orthophosphate + 5-Carboxyamino-1-(5-phospho-D-ribosyl)imidazole (R07404, EC 6.3.4.18). Catalysed by 5-(carboxyamino)imidazole ribonucleotide synthase: purK (MMAGJ_47470).
Step 7: 5-Carboxyamino-1-(5-phospho-D-ribosyl)imidazole <=> 1-(5-Phospho-D-ribosyl)-5-amino-4-imidazolecarboxylate (R07405, EC 5.4.99.18). Catalysed by 5-(carboxyamino)imidazole ribonucleotide mutase: purE (MMAGJ_47480).
Step 8: 1-(5-Phospho-D-ribosyl)-5-amino-4-imidazolecarboxylate <=> 1-(5'-Phosphoribosyl)-5-amino-4-(N-succinocarboxamide)-imidazole. ATP + 1-(5-Phospho-D-ribosyl)-5-amino-4-imidazolecarboxylate + L-Aspartate <=> ADP + Orthophosphate + 1-(5'-Phosphoribosyl)-5-amino-4-(N-succinocarboxamide)-imidazole (R04591, EC 6.3.2.6). Catalysed by phosphoribosylaminoimidazole-succinocarboxamide synthase: purC (MMAGJ_13080).
Step 9: 1-(5'-Phosphoribosyl)-5-amino-4-(N-succinocarboxamide)-imidazole <=> 1-(5'-Phosphoribosyl)-5-amino-4-imidazolecarboxamide. 1-(5'-Phosphoribosyl)-5-amino-4-(N-succinocarboxamide)-imidazole <=> Fumarate + 1-(5'-Phosphoribosyl)-5-amino-4-imidazolecarboxamide (R04559, EC 4.3.2.2). Catalysed by adenylosuccinate lyase: purB (MMAGJ_13140).
Step 10: 1-(5'-Phosphoribosyl)-5-amino-4-imidazolecarboxamide => 1-(5'-Phosphoribosyl)-5-formamido-4-imidazolecarboxamide. 10-Formyltetrahydrofolate + 1-(5'-Phosphoribosyl)-5-amino-4-imidazolecarboxamide <=> Tetrahydrofolate + 1-(5'-Phosphoribosyl)-5-formamido-4-imidazolecarboxamide (R04560, EC 2.1.2.3). Catalysed by phosphoribosylaminoimidazolecarboxamide formyltransferase / IMP cyclohydrolase: purH (MMAGJ_08790).
Step 11: 1-(5'-Phosphoribosyl)-5-formamido-4-imidazolecarboxamide <=> IMP. IMP + H2O <=> 1-(5'-Phosphoribosyl)-5-formamido-4-imidazolecarboxamide (R01127, EC 3.5.4.10). Catalysed by phosphoribosylaminoimidazolecarboxamide formyltransferase / IMP cyclohydrolase: purH.

Purine degradation, xanthine => urea (module M00546, complete in this genome):
Step 1: Xanthine => Urate. Xanthine + NAD+ + H2O <=> Urate + NADH + H+ (R02103, EC 1.17.1.4). Catalysed by xanthine dehydrogenase molybdenum-binding subunit: MMAGJ_76340; xanthine dehydrogenase YagR molybdenum-binding subunit: MMAGJ_14180, MMAGJ_51760; xanthine dehydrogenase YagS FAD-binding subunit: MMAGJ_14170, MMAGJ_51780; xanthine dehydrogenase YagT iron-sulfur-binding subunit: MMAGJ_14160, MMAGJ_51770.
Step 2: Urate => 5-Hydroxyisourate. Urate + Oxygen + H2O <=> 5-Hydroxyisourate + Hydrogen peroxide (R02106, EC 1.7.3.3). Catalysed by urate oxidase: MMAGJ_63580.
Step 3: 5-Hydroxyisourate => 5-Hydroxy-2-oxo-4-ureido-2,5-dihydro-1H-imidazole-5-carboxylate. 5-Hydroxyisourate + H2O <=> 5-Hydroxy-2-oxo-4-ureido-2,5-dihydro-1H-imidazole-5-carboxylate (R06601, EC 3.5.2.17). Catalysed by 5-hydroxyisourate hydrolase: MMAGJ_63570.
Step 4: 5-Hydroxy-2-oxo-4-ureido-2,5-dihydro-1H-imidazole-5-carboxylate => (S)-Allantoin. 5-Hydroxy-2-oxo-4-ureido-2,5-dihydro-1H-imidazole-5-carboxylate <=> (S)-Allantoin + CO2 (R06604, EC 4.1.1.97). Catalysed by 2-oxo-4-hydroxy-4-carboxy-5-ureidoimidazoline decarboxylase: MMAGJ_32910, MMAGJ_63560.
Step 5: (S)-Allantoin <=> Allantoate. (S)-Allantoin + H2O <=> Allantoate (R02425, EC 3.5.2.5). Catalysed by allantoinase: allB (MMAGJ_63550).
Step 6: Allantoate <=> Urea. Allantoate + H2O <=> (S)-Ureidoglycolate + Urea (R02422, EC 3.5.3.4). Catalysed by allantoicase: alc (MMAGJ_63540).

Adenine ribonucleotide degradation, AMP => Urate (module M00958, complete in this genome):
Step 1: AMP => IMP. Reaction R00181. No gene is listed for this step.
Step 2: IMP => Inosine. IMP + H2O <=> Inosine + Orthophosphate (R01126, EC 3.1.3.5). Catalysed by 5'-nucleotidase: MMAGJ_54390.
Step 3: From the substrate of step 1: AMP => Adenosine. AMP + H2O <=> Adenosine + Orthophosphate (R00183, EC 3.1.3.5). Catalysed by 5'-nucleotidase: MMAGJ_54390.
Step 4: Adenosine => Inosine. Adenosine + H2O <=> Inosine + Ammonia (R01560, EC 3.5.4.4). Catalysed by adenosine deaminase: add (MMAGJ_46130); purine-nucleoside/S-methyl-5'-thioadenosine phosphorylase / adenosine deaminase: MMAGJ_71910.
Step 5: Inosine <=> Hypoxanthine. Inosine + Orthophosphate <=> Hypoxanthine + alpha-D-Ribose 1-phosphate (R01863, EC 2.4.2.1). Catalysed by purine-nucleoside phosphorylase: punA (MMAGJ_46300); purine-nucleoside/S-methyl-5'-thioadenosine phosphorylase / adenosine deaminase: MMAGJ_71910.
Step 6: Hypoxanthine => Xanthine. Hypoxanthine + NAD+ + H2O <=> Xanthine + NADH + H+ (R01768, EC 1.17.1.4). Catalysed by xanthine dehydrogenase molybdenum-binding subunit: MMAGJ_76340; xanthine dehydrogenase YagR molybdenum-binding subunit: MMAGJ_14180, MMAGJ_51760; xanthine dehydrogenase YagS FAD-binding subunit: MMAGJ_14170, MMAGJ_51780; xanthine dehydrogenase YagT iron-sulfur-binding subunit: MMAGJ_14160, MMAGJ_51770.
Step 7: Xanthine => Urate. Reaction R02103 (MMAGJ_76340, MMAGJ_14180, MMAGJ_51760, MMAGJ_14170, MMAGJ_51780, MMAGJ_14160, MMAGJ_51770), as in step 1 of module M00546.

Guanine ribonucleotide biosynthesis, IMP => GDP,GTP (module M00050, complete in this genome):
Step 1: IMP => Xanthosine 5'-phosphate. IMP + NAD+ + H2O <=> Xanthosine 5'-phosphate + NADH + H+ (R01130, EC 1.1.1.205). Catalysed by IMP dehydrogenase: guaB (MMAGJ_44690), MMAGJ_44700.
Step 2: Xanthosine 5'-phosphate => GMP. ATP + Xanthosine 5'-phosphate + Ammonia <=> AMP + Diphosphate + GMP (R01230, EC 6.3.5.2). Catalysed by GMP synthase (glutamine-hydrolysing): guaA (MMAGJ_44810). Alternatively: ATP + Xanthosine 5'-phosphate + L-Glutamine + H2O <=> AMP + Diphosphate + GMP + L-Glutamate (R01231, EC 6.3.5.2). Catalysed by GMP synthase (glutamine-hydrolysing): guaA.
Step 3: GMP <=> GDP. ATP + GMP <=> ADP + GDP (R00332, EC 2.7.4.8). Catalysed by guanylate kinase: gmk (MMAGJ_60610).
Step 4: GDP <=> GTP. ATP + GDP <=> ADP + GTP (R00330, EC 2.7.4.6). Catalysed by nucleoside-diphosphate kinase: ndk (MMAGJ_76680).

Adenine ribonucleotide biosynthesis, IMP => ADP,ATP (module M00049, complete in this genome):
Step 1: IMP => N6-(1,2-Dicarboxyethyl)-AMP. GTP + IMP + L-Aspartate <=> GDP + Orthophosphate + N6-(1,2-Dicarboxyethyl)-AMP (R01135, EC 6.3.4.4). Catalysed by adenylosuccinate synthase: purA (MMAGJ_13250).
Step 2: N6-(1,2-Dicarboxyethyl)-AMP => AMP. N6-(1,2-Dicarboxyethyl)-AMP <=> Fumarate + AMP (R01083, EC 4.3.2.2). Catalysed by adenylosuccinate lyase: purB.
Step 3: AMP <=> ADP. ATP + AMP <=> 2 ADP (R00127, EC 2.7.4.3). Catalysed by adenylate kinase: adk (MMAGJ_43570).
Step 4: ADP <=> ATP. ATP + NDP <=> ADP + Nucleoside triphosphate (R00331, EC 2.7.4.6). Catalysed by nucleoside-diphosphate kinase: ndk.

Deoxyribonucleotide biosynthesis, ADP/GDP/CDP/UDP => dATP/dGTP/dCTP/dUTP (module M00053, complete in this genome):
Step 1: ADP => dADP. dADP + Thioredoxin disulfide + H2O <=> Thioredoxin + ADP (R02017, EC 1.17.4.1). Catalysed by ribonucleoside-diphosphate reductase alpha chain: nrdE2 (MMAGJ_52200); ribonucleoside-diphosphate reductase beta chain: nrdB (MMAGJ_18630), nrdF2 (MMAGJ_52780).
Step 2: dADP <=> dATP. ATP + dADP <=> ADP + dATP (R01137, EC 2.7.4.6). Catalysed by nucleoside-diphosphate kinase: ndk.
Step 3: New starting compound: GDP => dGDP. dGDP + Thioredoxin disulfide + H2O <=> GDP + Thioredoxin (R02019, EC 1.17.4.1). Catalysed by ribonucleoside-diphosphate reductase alpha chain: nrdE2; ribonucleoside-diphosphate reductase beta chain: nrdB, nrdF2.
Step 4: dGDP <=> dGTP. ATP + dGDP <=> ADP + dGTP (R01857, EC 2.7.4.6). Catalysed by nucleoside-diphosphate kinase: ndk.
Step 5: New starting compound: CDP => dCDP. dCDP + Thioredoxin disulfide + H2O <=> Thioredoxin + CDP (R02024, EC 1.17.4.1). Catalysed by ribonucleoside-diphosphate reductase alpha chain: nrdE2; ribonucleoside-diphosphate reductase beta chain: nrdB, nrdF2.
Step 6: dCDP => dCTP. ATP + dCDP <=> ADP + dCTP (R02326, EC 2.7.4.6). Catalysed by nucleoside-diphosphate kinase: ndk.
Step 7: New starting compound: UDP => dUDP. dUDP + Thioredoxin disulfide + H2O <=> Thioredoxin + UDP (R02018, EC 1.17.4.1). Catalysed by ribonucleoside-diphosphate reductase alpha chain: nrdE2; ribonucleoside-diphosphate reductase beta chain: nrdB, nrdF2.
Step 8: dUDP => dUTP. ATP + dUDP <=> ADP + dUTP (R02331, EC 2.7.4.6). Catalysed by nucleoside-diphosphate kinase: ndk.

Guanine ribonucleotide degradation, GMP => Urate (module M00959, complete in this genome):
Step 1: GMP => Guanosine. GMP + H2O <=> Guanosine + Orthophosphate (R01227, EC 3.1.3.5). Catalysed by 5'-nucleotidase: MMAGJ_54390.
Step 2: Guanosine <=> Guanine. Guanosine + Orthophosphate <=> Guanine + alpha-D-Ribose 1-phosphate (R02147, EC 2.4.2.1). Catalysed by purine-nucleoside phosphorylase: punA; purine-nucleoside/S-methyl-5'-thioadenosine phosphorylase / adenosine deaminase: MMAGJ_71910.
Step 3: Guanine => Xanthine. Guanine + H2O <=> Xanthine + Ammonia (R01676, EC 3.5.4.3). Catalysed by guanine deaminase: MMAGJ_09840.
Step 4: Xanthine => Urate. Reaction R02103 (MMAGJ_76340, MMAGJ_14180, MMAGJ_51760, MMAGJ_14170, MMAGJ_51780, MMAGJ_14160, MMAGJ_51770), as in step 1 of module M00546.

Further reactions:
- D-Ribose 5-phosphate => 5-Phospho-alpha-D-ribose 1-diphosphate. ATP + D-Ribose 5-phosphate <=> AMP + 5-Phospho-alpha-D-ribose 1-diphosphate (R01049, EC 2.7.6.1). Catalysed by ribose-phosphate pyrophosphokinase: prs (MMAGJ_07320), MMAGJ_12290.
- 1-(5'-Phosphoribosyl)-5-amino-4-imidazolecarboxamide <=> 5-Amino-4-imidazolecarboxyamide. 1-(5'-Phosphoribosyl)-5-amino-4-imidazolecarboxamide + Diphosphate <=> 5-Amino-4-imidazolecarboxyamide + 5-Phospho-alpha-D-ribose 1-diphosphate (R04378, EC 2.4.2.7). Catalysed by adenine phosphoribosyltransferase: apt (MMAGJ_59460).
- Hypoxanthine => IMP. IMP + Diphosphate <=> Hypoxanthine + 5-Phospho-alpha-D-ribose 1-diphosphate (R01132, EC 2.4.2.8). Catalysed by hypoxanthine phosphoribosyltransferase: hpt (MMAGJ_32960).
- Adenine <=> Deoxyadenosine. Deoxyadenosine + Orthophosphate <=> Adenine + 2-Deoxy-D-ribose 1-phosphate (R02557, EC 2.4.2.1). Catalysed by purine-nucleoside phosphorylase: punA.
- dAMP <=> dADP. ATP + dAMP <=> ADP + dADP (R01547, EC 2.7.4.3). Catalysed by adenylate kinase: adk.
- dAMP <=> Deoxyadenosine. dAMP + H2O <=> Deoxyadenosine + Orthophosphate (R02088, EC 3.1.3.5). Catalysed by 5'-nucleotidase: MMAGJ_54390.
- Deoxyadenosine => Deoxyinosine. Deoxyadenosine + H2O <=> Deoxyinosine + Ammonia (R02556, EC 3.5.4.4). Catalysed by adenosine deaminase: add.
- Deoxyinosine <=> Hypoxanthine. Deoxyinosine + Orthophosphate <=> Hypoxanthine + 2-Deoxy-D-ribose 1-phosphate (R02748, EC 2.4.2.1). Catalysed by purine-nucleoside phosphorylase: punA.
- AMP <=> Adenine. AMP + Diphosphate <=> Adenine + 5-Phospho-alpha-D-ribose 1-diphosphate (R00190, EC 2.4.2.7). Catalysed by adenine phosphoribosyltransferase: apt.
- Inosine => Hypoxanthine. Inosine + H2O <=> Hypoxanthine + D-Ribose (R01770, EC 3.2.2.1). Catalysed by purine nucleosidase: MMAGJ_44930.
- Adenosine <=> AMP. ATP + Adenosine <=> ADP + AMP (R00185, EC 2.7.1.20). Catalysed by adenosine kinase: MMAGJ_72380, MMAGJ_02500.
- Adenosine => Adenine. Adenosine + H2O <=> Adenine + D-Ribose (R01245, EC 3.2.2.1). Catalysed by purine nucleosidase: MMAGJ_44930.
- Adenosine <=> Adenine. Adenosine + Orthophosphate <=> Adenine + alpha-D-Ribose 1-phosphate (R01561, EC 2.4.2.1). Catalysed by purine-nucleoside phosphorylase: punA; purine-nucleoside/S-methyl-5'-thioadenosine phosphorylase / adenosine deaminase: MMAGJ_71910.
- Xanthine => Xanthosine 5'-phosphate. Xanthosine 5'-phosphate + Diphosphate <=> Xanthine + 5-Phospho-alpha-D-ribose 1-diphosphate (R02142, EC 2.4.2.8). Catalysed by hypoxanthine phosphoribosyltransferase: hpt.
- Xanthosine 5'-phosphate => Xanthosine. Xanthosine 5'-phosphate + H2O <=> Xanthosine + Orthophosphate (R02719, EC 3.1.3.5). Catalysed by 5'-nucleotidase: MMAGJ_54390.
- Xanthosine => Xanthine. Xanthosine + H2O <=> Xanthine + D-Ribose (R02143, EC 3.2.2.1). Catalysed by purine nucleosidase: MMAGJ_44930.
- Xanthosine <=> Xanthine. Xanthosine + Orthophosphate <=> Xanthine + alpha-D-Ribose 1-phosphate (R02297, EC 2.4.2.1). Catalysed by purine-nucleoside phosphorylase: punA.
- (S)-Allantoin <=> (R)(-)-Allantoin (R03925, EC 5.1.99.3). Catalysed by allantoin racemase: MMAGJ_63470.
- (S)-Ureidoglycine => (S)-Ureidoglycolate. (S)-Ureidoglycine + H2O <=> (S)-Ureidoglycolate + Ammonia (R05554, EC 3.5.3.26). Catalysed by (S)-ureidoglycine aminohydrolase: MMAGJ_13480.
- Urea => HCO3- + Ammonia. Urea + 2 H2O <=> HCO3- + 2 Ammonia (R13420, EC 3.5.1.5). Catalysed by urease subunit alpha: ureC1 (MMAGJ_11850), ureC (MMAGJ_66580); urease subunit beta: ureB (MMAGJ_66590); urease subunit gamma: ureA (MMAGJ_66600); urease subunit gamma/beta: ureAB (MMAGJ_11840).
- ADP => P1,P4-Bis(5'-adenosyl)tetraphosphate. ADP + ATP <=> Orthophosphate + P1,P4-Bis(5'-adenosyl)tetraphosphate (R00126, EC 2.7.7.53). Catalysed by ATP adenylyltransferase: MMAGJ_59180.
- ATP => AMP. ATP + H2O <=> AMP + Diphosphate (R00087, EC 3.6.1.9). Catalysed by nucleoside triphosphate diphosphatase: mazG (MMAGJ_07250).
- ATP => 3',5'-Cyclic AMP. ATP <=> 3',5'-Cyclic AMP + Diphosphate (R00089, EC 4.6.1.1). Catalysed by adenylate cyclase: MMAGJ_74970, MMAGJ_01120, MMAGJ_03090, MMAGJ_20230, MMAGJ_24980, MMAGJ_32470, cya (MMAGJ_62760), MMAGJ_63310.
- GMP => IMP. IMP + Ammonia + NADP+ <=> GMP + NADPH + H+ (R01134, EC 1.7.1.7). Catalysed by GMP reductase: MMAGJ_66660.
- Guanosine => Guanine. Guanosine + H2O <=> Guanine + D-Ribose (R01677, EC 3.2.2.1). Catalysed by purine nucleosidase: MMAGJ_44930.
- Guanine => GMP. GMP + Diphosphate <=> Guanine + 5-Phospho-alpha-D-ribose 1-diphosphate (R01229, EC 2.4.2.8). Catalysed by hypoxanthine phosphoribosyltransferase: hpt.
- dGTP => dGMP. dGTP + H2O <=> dGMP + Diphosphate (R01855, EC 3.6.1.-). Catalysed by XTP/dITP diphosphohydrolase: rdgB (MMAGJ_01670).
- dGMP <=> Deoxyguanosine. dGMP + H2O <=> Deoxyguanosine + Orthophosphate (R01968, EC 3.1.3.5). Catalysed by 5'-nucleotidase: MMAGJ_54390.
- dGMP <=> dGDP. ATP + dGMP <=> ADP + dGDP (R02090, EC 2.7.4.8). Catalysed by guanylate kinase: gmk.
- N6-Succino-2-amino-2'-deoxyadenylate => dZMP. N6-Succino-2-amino-2'-deoxyadenylate <=> dZMP + Fumarate (R12851, EC 4.3.2.2). Catalysed by adenylosuccinate lyase: purB.
- dZMP => dZDP. dZMP + ATP <=> dZDP + ADP (R12852, EC 2.7.4.8). Catalysed by guanylate kinase: gmk.
- dZDP => dZTP. dZDP + ATP <=> dZTP + ADP (R12853, EC 2.7.4.6). Catalysed by nucleoside-diphosphate kinase: ndk.
- Deoxyguanosine <=> Guanine. Deoxyguanosine + Orthophosphate <=> Guanine + 2-Deoxy-D-ribose 1-phosphate (R01969, EC 2.4.2.1). Catalysed by purine-nucleoside phosphorylase: punA.
- dGTP => Deoxyguanosine. dGTP + H2O <=> Deoxyguanosine + Triphosphate (R01856, EC 3.1.5.1). Catalysed by dGTPase: dgt (MMAGJ_75150).
- GTP => GMP. GTP + H2O <=> GMP + Diphosphate (R00426, EC 3.6.1.9). Catalysed by nucleoside triphosphate diphosphatase: mazG.
- GTP => Guanosine 3'-diphosphate 5'-triphosphate. ATP + GTP <=> AMP + Guanosine 3'-diphosphate 5'-triphosphate (R00429, EC 2.7.6.5). Catalysed by GTP diphosphokinase / guanosine-3',5'-bis(diphosphate) 3'-diphosphatase: relA (MMAGJ_59470).
- Guanosine 3'-diphosphate 5'-triphosphate <=> Guanosine 3',5'-bis(diphosphate). Guanosine 3'-diphosphate 5'-triphosphate + H2O <=> Guanosine 3',5'-bis(diphosphate) + Orthophosphate (R03409, EC 3.6.1.11, 3.6.1.40). Catalysed by exopolyphosphatase / guanosine-5'-triphosphate,3'-diphosphate pyrophosphatase: MMAGJ_07120, MMAGJ_38510, MMAGJ_47030.
- Guanosine 3',5'-bis(diphosphate) <=> GDP. Guanosine 3',5'-bis(diphosphate) + H2O <=> GDP + Diphosphate (R00336, EC 3.1.7.2). Catalysed by GTP diphosphokinase / guanosine-3',5'-bis(diphosphate) 3'-diphosphatase: relA.
- GTP => 3',5'-Cyclic GMP. GTP <=> 3',5'-Cyclic GMP + Diphosphate (R00434, EC 4.6.1.1). Catalysed by adenylate cyclase: MMAGJ_74970, MMAGJ_01120, MMAGJ_03090, MMAGJ_20230, MMAGJ_24980, MMAGJ_32470, cya, MMAGJ_63310.
- IDP <=> ITP. ATP + IDP <=> ADP + ITP (R00722, EC 2.7.4.6). Catalysed by nucleoside-diphosphate kinase: ndk.
- ITP => IMP. ITP + H2O <=> IMP + Diphosphate (R00720, EC 3.6.1.66). Catalysed by XTP/dITP diphosphohydrolase: rdgB; nucleoside triphosphate diphosphatase: mazG.
- alpha-D-Ribose 1-phosphate <=> D-Ribose 5-phosphate (R01057, EC 5.4.2.2). Catalysed by phosphoglucomutase: pgm (MMAGJ_50740).
- XTP => Xanthosine 5'-phosphate. XTP + H2O <=> Xanthosine 5'-phosphate + Diphosphate (R02720, EC 3.6.1.66). Catalysed by XTP/dITP diphosphohydrolase: rdgB.
- dIDP <=> dITP. ATP + dIDP <=> ADP + dITP (R03530, EC 2.7.4.6). Catalysed by nucleoside-diphosphate kinase: ndk.
- dITP => 2'-Deoxyinosine 5'-phosphate. dITP + H2O <=> 2'-Deoxyinosine 5'-phosphate + Diphosphate (R03531, EC 3.6.1.66). Catalysed by XTP/dITP diphosphohydrolase: rdgB.
- Sulfate => Adenylyl sulfate. ATP + Sulfate <=> Diphosphate + Adenylyl sulfate (R00529, EC 2.7.7.4). Catalysed by bifunctional enzyme CysN/CysC: cysNC (MMAGJ_02600), MMAGJ_14770; sulfate adenylyltransferase subunit 2: cysD (MMAGJ_02610), MMAGJ_14760.
- Adenylyl sulfate => 3'-Phosphoadenylyl sulfate. ATP + Adenylyl sulfate <=> ADP + 3'-Phosphoadenylyl sulfate (R00509, EC 2.7.1.25). Catalysed by bifunctional enzyme CysN/CysC: cysNC, MMAGJ_14770.
- Adenylyl sulfate => P1,P4-Bis(5'-adenosyl)tetraphosphate. Adenylyl sulfate + ATP <=> Sulfate + P1,P4-Bis(5'-adenosyl)tetraphosphate (R01618, EC 2.7.7.53). Catalysed by ATP adenylyltransferase: MMAGJ_59180.

Compounds on the reference map, across all species:
ATP; ADP; CO2; Ammonia; AMP; GDP; Glycine; DNA; GTP; RNA; Glyoxylate; 3'-Phosphoadenylyl sulfate; Adenosine 3',5'-bisphosphate; Sulfate; L-Glutamine; ITP; Urea; IDP; D-Ribose 5-phosphate; 5-Phospho-alpha-D-ribose 1-diphosphate; IMP; dATP; GMP; Adenine; Carbamoyl phosphate; dADP; Oxalate; Adenosine; Adenylyl sulfate; Guanine; Hypoxanthine; dGTP; HCO3-; Inosine; ADP-ribose; Deoxyguanosine; dAMP; dGDP; dGMP; Urate; Xanthine; Guanosine; Allantoate; Deoxyadenosine; 3',5'-Cyclic AMP; (S)-Ureidoglycolate; alpha-D-Ribose 1-phosphate; Xanthosine 5'-phosphate; XTP; Oxalureate; 3',5'-Cyclic GMP; Guanosine 3',5'-bis(diphosphate); P1,P4-Bis(5'-adenosyl)tetraphosphate; P1,P4-Bis(5'-guanosyl) tetraphosphate; dIDP; dITP; 3'-AMP; Oxamate; Xanthosine; (S)-Ureidoglycine; (R)(-)-Allantoin; (S)-Allantoin; 2',3'-Cyclic AMP; N-Formiminoglycine; 5-Phosphoribosylamine; Aminoimidazole ribotide; Adenosine tetraphosphate; Inosine 5'-tetraphosphate; N6-(1,2-Dicarboxyethyl)-AMP; 5'-Phosphoribosylglycinamide; 5-Amino-4-imidazolecarboxyamide; 5'-Phosphoribosyl-N-formylglycinamide; P1,P4-Bis(5'-xanthosyl) tetraphosphate; Guanosine 3'-diphosphate 5'-triphosphate; 2-(Formamido)-N1-(5'-phosphoribosyl)acetamidine; 1-(5'-Phosphoribosyl)-5-amino-4-imidazolecarboxamide; 1-(5'-Phosphoribosyl)-5-formamido-4-imidazolecarboxamide; 1-(5-Phospho-D-ribosyl)-5-amino-4-imidazolecarboxylate; 1-(5'-Phosphoribosyl)-5-amino-4-(N-succinocarboxamide)-imidazole; 5-Aminoimidazole; Deoxyinosine; Urate-3-ribonucleoside; 5-Ureido-4-imidazole carboxylate; 5-Amino-4-imidazole carboxylate; Acetyl adenylate; Guanosine 3'-phosphate; 2',3'-Cyclic GMP; Imidazolone; 2'-Deoxyinosine 5'-phosphate; P1,P3-Bis(5'-adenosyl) triphosphate; 5'-Benzoylphosphoadenosine; 5'-Butyrylphosphoinosine; 5-Hydroxyisourate; 5-Hydroxy-2-oxo-4-ureido-2,5-dihydro-1H-imidazole-5-carboxylate; 5-Carboxyamino-1-(5-phospho-D-ribosyl)imidazole; N6-Succino-2-amino-2'-deoxyadenylate; dZMP; dZDP; dZTP; 8-Hydroxyadenine; 2,8-Dihydroxyadenine

Modules complete in this genome:
- De novo purine biosynthesis, PRPP + glutamine => IMP (M00048)
- Adenine ribonucleotide biosynthesis, IMP => ADP,ATP (M00049)
- Guanine ribonucleotide biosynthesis, IMP => GDP,GTP (M00050)
- Deoxyribonucleotide biosynthesis, ADP/GDP/CDP/UDP => dATP/dGTP/dCTP/dUTP (M00053)
- PRPP biosynthesis, ribose-5P => PRPP (M00005)
- Purine degradation, xanthine => urea (M00546)
- Guanine ribonucleotide degradation, GMP => Urate (M00959)
- Adenine ribonucleotide degradation, AMP => Urate (M00958)

Related pathways:
- Pentose phosphate pathway; Arginine biosynthesis; Alanine, aspartate and glutamate metabolism; Glycine, serine and threonine metabolism; Histidine metabolism; Glyoxylate and dicarboxylate metabolism; Thiamine metabolism; Riboflavin metabolism; Folate biosynthesis
